Clusters of the STRING functional association network
Organism: Batrachochytrium dendrobatidis JAM81

Multivesicular body sorting pathway, and ESCRT assembly domain: F4NSH1_BATDJ, F4NT08_BATDJ, F4NUC2_BATDJ, F4NUL9_BATDJ, F4NUU4_BATDJ, F4NVR1_BATDJ, F4NXH6_BATDJ, F4NYD8_BATDJ, F4NYW1_BATDJ, F4P3W7_BATDJ, F4P4E7_BATDJ, F4P579_BATDJ, F4P5J7_BATDJ, F4P5U2_BATDJ, F4P5W6_BATDJ, F4P7M4_BATDJ, F4P7Q5_BATDJ, F4P7Z4_BATDJ, F4P889_BATDJ, F4P8F4_BATDJ, F4P8S3_BATDJ, F4P9F9_BATDJ, F4PCZ7_BATDJ, F4PDK8_BATDJ, F4PDU9_BATDJ
ESCRT complex, and ATPase inhibitor activity: F4NT08_BATDJ, F4NUL9_BATDJ, F4NVR1_BATDJ, F4NXH6_BATDJ, F4NYD8_BATDJ, F4P4E7_BATDJ, F4P579_BATDJ, F4P5U2_BATDJ, F4P5W6_BATDJ, F4P7Q5_BATDJ, F4P889_BATDJ, F4P8F4_BATDJ, F4P9F9_BATDJ, F4PCZ7_BATDJ, F4PDK8_BATDJ, F4PDU9_BATDJ
Snf7 family, and ATPase inhibitor activity: F4NXH6_BATDJ, F4NYD8_BATDJ, F4P5W6_BATDJ, F4P7Q5_BATDJ, F4PDU9_BATDJ
ESCRT II complex, and ESCRT assembly domain: F4NT08_BATDJ, F4NUL9_BATDJ, F4NVR1_BATDJ, F4P5U2_BATDJ, F4P9F9_BATDJ, F4PCZ7_BATDJ
Mixed, incl. Osmosensor activity, and Protein K11-linked deubiquitination: F4NUU4_BATDJ, F4NYW1_BATDJ, F4P3W7_BATDJ, F4P5J7_BATDJ, F4P7M4_BATDJ, F4P8S3_BATDJ
Mixed, incl. Nuclear pore, and Intermediate filament: F4NR98_BATDJ, F4NRA4_BATDJ, F4NRJ3_BATDJ, F4NRS2_BATDJ, F4NRZ1_BATDJ, F4NSM3_BATDJ, F4NVG7_BATDJ, F4NVZ1_BATDJ, F4NW74_BATDJ, F4NWJ7_BATDJ, F4NWM9_BATDJ, F4NXG9_BATDJ, F4NXM9_BATDJ, F4NY16_BATDJ, F4NZG9_BATDJ, F4P018_BATDJ, F4P055_BATDJ, F4P062_BATDJ, F4P077_BATDJ, F4P0D5_BATDJ, F4P0Q8_BATDJ, F4P0U7_BATDJ, F4P1L0_BATDJ, F4P236_BATDJ, F4P253_BATDJ, F4P2T1_BATDJ, F4P3M2_BATDJ, F4P3W4_BATDJ, F4P480_BATDJ, F4P4D3_BATDJ, F4P4H9_BATDJ, F4P4I2_BATDJ, F4P4P8_BATDJ, F4P4S3_BATDJ, F4P565_BATDJ, F4P5F5_BATDJ, F4P5X2_BATDJ, F4P685_BATDJ, F4P7B0_BATDJ, F4P7N5_BATDJ, F4P825_BATDJ, F4P8B5_BATDJ, F4P8G1_BATDJ, F4P8P0_BATDJ, F4P987_BATDJ, F4P993_BATDJ, F4P9Q0_BATDJ, F4PA26_BATDJ, F4PAN4_BATDJ, F4PBH2_BATDJ, F4PC19_BATDJ, F4PCY3_BATDJ, F4PDF2_BATDJ, F4PDH1_BATDJ, F4PDJ9_BATDJ, F4PDV1_BATDJ, F4PE24_BATDJ, F4PEB8_BATDJ, F4PEF8_BATDJ, F4PEV0_BATDJ
Intracellular signal transduction: F4NSK2_BATDJ, F4NVH1_BATDJ, F4NVX6_BATDJ, F4NX21_BATDJ, F4NX28_BATDJ, F4NXF7_BATDJ, F4NYI6_BATDJ, F4P051_BATDJ, F4P069_BATDJ, F4P2C1_BATDJ, F4P3S8_BATDJ, F4P5A1_BATDJ, F4P5A6_BATDJ, F4P5A7_BATDJ, F4P5G7_BATDJ, F4P6I6_BATDJ, F4P6I7_BATDJ, F4P7V5_BATDJ, F4P8V9_BATDJ, F4P9M5_BATDJ, F4P9M9_BATDJ, F4PA22_BATDJ, F4PAF2_BATDJ, F4PAS5_BATDJ, F4PBW6_BATDJ, F4PBY2_BATDJ, F4PD64_BATDJ, F4PD79_BATDJ, F4PDF7_BATDJ, F4PDH6_BATDJ, F4PEB3_BATDJ, F4PET6_BATDJ
Intracellular signal transduction: F4NSK2_BATDJ, F4NVX6_BATDJ, F4NX21_BATDJ, F4NX28_BATDJ, F4NXF7_BATDJ, F4NYI6_BATDJ, F4P051_BATDJ, F4P069_BATDJ, F4P2C1_BATDJ, F4P3S8_BATDJ, F4P5A1_BATDJ, F4P5A6_BATDJ, F4P5G7_BATDJ, F4P6I7_BATDJ, F4P7V5_BATDJ, F4P8V9_BATDJ, F4P9M5_BATDJ, F4P9M9_BATDJ, F4PA22_BATDJ, F4PAS5_BATDJ, F4PBW6_BATDJ, F4PBY2_BATDJ, F4PD64_BATDJ, F4PD79_BATDJ, F4PDH6_BATDJ, F4PEB3_BATDJ, F4PET6_BATDJ
Tyrosine-protein kinase, active site, and Intracellular signal transduction: F4NSK2_BATDJ, F4NVX6_BATDJ, F4NX21_BATDJ, F4NX28_BATDJ, F4NXF7_BATDJ, F4NYI6_BATDJ, F4P051_BATDJ, F4P069_BATDJ, F4P5A1_BATDJ, F4P5A6_BATDJ, F4P5G7_BATDJ, F4P6I7_BATDJ, F4P7V5_BATDJ, F4P8V9_BATDJ, F4P9M5_BATDJ, F4P9M9_BATDJ, F4PAS5_BATDJ, F4PBW6_BATDJ, F4PD64_BATDJ, F4PDH6_BATDJ, F4PEB3_BATDJ, F4PET6_BATDJ
Mostly uncharacterized, incl. Tyrosine-protein kinase, active site, and Doublecortin domain: F4NSK2_BATDJ, F4NVX6_BATDJ, F4NX21_BATDJ, F4NX28_BATDJ, F4NXF7_BATDJ, F4NYI6_BATDJ, F4P051_BATDJ, F4P069_BATDJ, F4P5A1_BATDJ, F4P5A6_BATDJ, F4P7V5_BATDJ, F4P8V9_BATDJ, F4P9M5_BATDJ, F4PAS5_BATDJ, F4PD64_BATDJ, F4PDH6_BATDJ, F4PEB3_BATDJ
Tyrosine-protein kinase, active site, and Intracellular signal transduction: F4NX21_BATDJ, F4NYI6_BATDJ, F4P051_BATDJ, F4P069_BATDJ, F4P5A1_BATDJ, F4P5A6_BATDJ, F4P7V5_BATDJ, F4P8V9_BATDJ, F4P9M5_BATDJ, F4PD64_BATDJ, F4PDH6_BATDJ, F4PEB3_BATDJ
Tyrosine-protein kinase, active site, and Intracellular signal transduction: F4NYI6_BATDJ, F4P069_BATDJ, F4P5A1_BATDJ, F4P7V5_BATDJ, F4P8V9_BATDJ, F4P9M5_BATDJ, F4PEB3_BATDJ
Nuclear pore, and Intermediate filament: F4NRA4_BATDJ, F4NRJ3_BATDJ, F4NRS2_BATDJ, F4NRZ1_BATDJ, F4NSM3_BATDJ, F4NVG7_BATDJ, F4NVZ1_BATDJ, F4NW74_BATDJ, F4NWJ7_BATDJ, F4NXG9_BATDJ, F4NXM9_BATDJ, F4NY16_BATDJ, F4NZG9_BATDJ, F4P018_BATDJ, F4P055_BATDJ, F4P062_BATDJ, F4P077_BATDJ, F4P0D5_BATDJ, F4P0Q8_BATDJ, F4P0U7_BATDJ, F4P1L0_BATDJ, F4P236_BATDJ, F4P253_BATDJ, F4P3M2_BATDJ, F4P3W4_BATDJ, F4P480_BATDJ, F4P4D3_BATDJ, F4P4H9_BATDJ, F4P4I2_BATDJ, F4P4P8_BATDJ, F4P4S3_BATDJ, F4P565_BATDJ, F4P5F5_BATDJ, F4P5X2_BATDJ, F4P685_BATDJ, F4P7B0_BATDJ, F4P825_BATDJ, F4P8B5_BATDJ, F4P8G1_BATDJ, F4P8P0_BATDJ, F4P987_BATDJ, F4P993_BATDJ, F4P9Q0_BATDJ, F4PA26_BATDJ, F4PAN4_BATDJ, F4PBH2_BATDJ, F4PCY3_BATDJ, F4PDF2_BATDJ, F4PDH1_BATDJ, F4PDJ9_BATDJ, F4PDV1_BATDJ, F4PE24_BATDJ, F4PEB8_BATDJ, F4PEF8_BATDJ, F4PEV0_BATDJ
Nuclear pore, and Intermediate filament: F4NRA4_BATDJ, F4NRJ3_BATDJ, F4NRS2_BATDJ, F4NRZ1_BATDJ, F4NSM3_BATDJ, F4NVG7_BATDJ, F4NVZ1_BATDJ, F4NW74_BATDJ, F4NWJ7_BATDJ, F4NXG9_BATDJ, F4NXM9_BATDJ, F4NY16_BATDJ, F4NZG9_BATDJ, F4P018_BATDJ, F4P055_BATDJ, F4P062_BATDJ, F4P0D5_BATDJ, F4P0Q8_BATDJ, F4P1L0_BATDJ, F4P236_BATDJ, F4P253_BATDJ, F4P3M2_BATDJ, F4P3W4_BATDJ, F4P480_BATDJ, F4P4D3_BATDJ, F4P4H9_BATDJ, F4P4I2_BATDJ, F4P4P8_BATDJ, F4P4S3_BATDJ, F4P565_BATDJ, F4P5F5_BATDJ, F4P5X2_BATDJ, F4P685_BATDJ, F4P7B0_BATDJ, F4P825_BATDJ, F4P8G1_BATDJ, F4P8P0_BATDJ, F4P987_BATDJ, F4P993_BATDJ, F4P9Q0_BATDJ, F4PA26_BATDJ, F4PBH2_BATDJ, F4PCY3_BATDJ, F4PDF2_BATDJ, F4PDJ9_BATDJ, F4PDV1_BATDJ, F4PE24_BATDJ, F4PEB8_BATDJ, F4PEF8_BATDJ, F4PEV0_BATDJ
Mixed, incl. P-type ATPase, and Solute:proton antiporter activity: F4NRC7_BATDJ, F4NRC9_BATDJ, F4NRY2_BATDJ, F4NS71_BATDJ, F4NSL1_BATDJ, F4NTH2_BATDJ, F4NV96_BATDJ, F4NWC6_BATDJ, F4NWM5_BATDJ, F4NWX1_BATDJ, F4NX38_BATDJ, F4NXX8_BATDJ, F4NYP0_BATDJ, F4P017_BATDJ, F4P0C4_BATDJ, F4P0Q9_BATDJ, F4P0Z4_BATDJ, F4P197_BATDJ, F4P299_BATDJ, F4P2J1_BATDJ, F4P2V9_BATDJ, F4P320_BATDJ, F4P3Q2_BATDJ, F4P463_BATDJ, F4P5V8_BATDJ, F4P628_BATDJ, F4P6E5_BATDJ, F4P6E8_BATDJ, F4P6G1_BATDJ, F4P6L2_BATDJ, F4P6U3_BATDJ, F4P718_BATDJ, F4P737_BATDJ, F4P7C8_BATDJ, F4P894_BATDJ, F4P8K0_BATDJ, F4P909_BATDJ, F4P9B4_BATDJ, F4P9L3_BATDJ, F4PA51_BATDJ, F4PA98_BATDJ, F4PAB5_BATDJ, F4PAW1_BATDJ, F4PAX0_BATDJ, F4PBJ1_BATDJ, F4PBW1_BATDJ, F4PC13_BATDJ, F4PCC0_BATDJ, F4PCC7_BATDJ, F4PCC9_BATDJ, F4PCE7_BATDJ, F4PCE8_BATDJ, F4PCP1_BATDJ, F4PCQ6_BATDJ, F4PDB9_BATDJ, F4PE14_BATDJ, F4PF58_BATDJ
Mixed, incl. P-type ATPase, and Solute:proton antiporter activity: F4NRC7_BATDJ, F4NRC9_BATDJ, F4NRY2_BATDJ, F4NS71_BATDJ, F4NSL1_BATDJ, F4NTH2_BATDJ, F4NV96_BATDJ, F4NWC6_BATDJ, F4NWM5_BATDJ, F4NWX1_BATDJ, F4NX38_BATDJ, F4NXX8_BATDJ, F4NYP0_BATDJ, F4P017_BATDJ, F4P0C4_BATDJ, F4P0Q9_BATDJ, F4P0Z4_BATDJ, F4P197_BATDJ, F4P299_BATDJ, F4P2J1_BATDJ, F4P2V9_BATDJ, F4P320_BATDJ, F4P463_BATDJ, F4P5V8_BATDJ, F4P628_BATDJ, F4P6E5_BATDJ, F4P6E8_BATDJ, F4P6G1_BATDJ, F4P6L2_BATDJ, F4P6U3_BATDJ, F4P737_BATDJ, F4P7C8_BATDJ, F4P894_BATDJ, F4P8K0_BATDJ, F4P909_BATDJ, F4P9B4_BATDJ, F4P9L3_BATDJ, F4PA98_BATDJ, F4PAB5_BATDJ, F4PAW1_BATDJ, F4PAX0_BATDJ, F4PBJ1_BATDJ, F4PBW1_BATDJ, F4PCC0_BATDJ, F4PCC7_BATDJ, F4PCE7_BATDJ, F4PCE8_BATDJ, F4PCP1_BATDJ, F4PCQ6_BATDJ, F4PDB9_BATDJ, F4PE14_BATDJ, F4PF58_BATDJ
Mixed, incl. P-type ATPase, and Solute:proton antiporter activity: F4NRC7_BATDJ, F4NRC9_BATDJ, F4NRY2_BATDJ, F4NS71_BATDJ, F4NSL1_BATDJ, F4NV96_BATDJ, F4NWC6_BATDJ, F4NWM5_BATDJ, F4NWX1_BATDJ, F4NX38_BATDJ, F4NXX8_BATDJ, F4NYP0_BATDJ, F4P017_BATDJ, F4P0C4_BATDJ, F4P0Q9_BATDJ, F4P0Z4_BATDJ, F4P197_BATDJ, F4P299_BATDJ, F4P2V9_BATDJ, F4P320_BATDJ, F4P463_BATDJ, F4P5V8_BATDJ, F4P628_BATDJ, F4P6E5_BATDJ, F4P6E8_BATDJ, F4P6G1_BATDJ, F4P6L2_BATDJ, F4P6U3_BATDJ, F4P737_BATDJ, F4P7C8_BATDJ, F4P894_BATDJ, F4P8K0_BATDJ, F4P909_BATDJ, F4P9B4_BATDJ, F4P9L3_BATDJ, F4PA98_BATDJ, F4PAB5_BATDJ, F4PAW1_BATDJ, F4PAX0_BATDJ, F4PBJ1_BATDJ, F4PCC7_BATDJ, F4PCE7_BATDJ, F4PCE8_BATDJ, F4PCP1_BATDJ, F4PCQ6_BATDJ, F4PE14_BATDJ, F4PF58_BATDJ
P-type ATPase, and Metal ion:proton antiporter activity: F4NRC7_BATDJ, F4NRC9_BATDJ, F4NRY2_BATDJ, F4NS71_BATDJ, F4NSL1_BATDJ, F4NV96_BATDJ, F4NWC6_BATDJ, F4NWX1_BATDJ, F4NX38_BATDJ, F4NXX8_BATDJ, F4NYP0_BATDJ, F4P0C4_BATDJ, F4P0Q9_BATDJ, F4P0Z4_BATDJ, F4P197_BATDJ, F4P299_BATDJ, F4P2V9_BATDJ, F4P320_BATDJ, F4P5V8_BATDJ, F4P628_BATDJ, F4P6E5_BATDJ, F4P6E8_BATDJ, F4P6G1_BATDJ, F4P6L2_BATDJ, F4P6U3_BATDJ, F4P737_BATDJ, F4P7C8_BATDJ, F4P894_BATDJ, F4P8K0_BATDJ, F4P909_BATDJ, F4P9B4_BATDJ, F4P9L3_BATDJ, F4PA98_BATDJ, F4PAB5_BATDJ, F4PAW1_BATDJ, F4PAX0_BATDJ, F4PBJ1_BATDJ, F4PCE7_BATDJ, F4PCE8_BATDJ, F4PCP1_BATDJ, F4PCQ6_BATDJ, F4PF58_BATDJ
P-type ATPase, and Metal ion:proton antiporter activity: F4NRC7_BATDJ, F4NRC9_BATDJ, F4NS71_BATDJ, F4NSL1_BATDJ, F4NV96_BATDJ, F4NWC6_BATDJ, F4NWX1_BATDJ, F4NX38_BATDJ, F4NXX8_BATDJ, F4NYP0_BATDJ, F4P0C4_BATDJ, F4P0Q9_BATDJ, F4P197_BATDJ, F4P299_BATDJ, F4P2V9_BATDJ, F4P320_BATDJ, F4P5V8_BATDJ, F4P628_BATDJ, F4P6E5_BATDJ, F4P6E8_BATDJ, F4P6G1_BATDJ, F4P6U3_BATDJ, F4P737_BATDJ, F4P7C8_BATDJ, F4P894_BATDJ, F4P8K0_BATDJ, F4P909_BATDJ, F4P9B4_BATDJ, F4PA98_BATDJ, F4PAB5_BATDJ, F4PAW1_BATDJ, F4PAX0_BATDJ, F4PBJ1_BATDJ, F4PCE7_BATDJ, F4PCE8_BATDJ, F4PCP1_BATDJ, F4PCQ6_BATDJ
P-type ATPase, and CSC1/OSCA1-like, 7TM region: F4NRC7_BATDJ, F4NRC9_BATDJ, F4NS71_BATDJ, F4NWC6_BATDJ, F4NWX1_BATDJ, F4NX38_BATDJ, F4NXX8_BATDJ, F4NYP0_BATDJ, F4P0C4_BATDJ, F4P197_BATDJ, F4P2V9_BATDJ, F4P5V8_BATDJ, F4P628_BATDJ, F4P6E5_BATDJ, F4P6G1_BATDJ, F4P6U3_BATDJ, F4P737_BATDJ, F4P7C8_BATDJ, F4P9B4_BATDJ, F4PA98_BATDJ, F4PAB5_BATDJ, F4PAW1_BATDJ, F4PAX0_BATDJ, F4PBJ1_BATDJ, F4PCP1_BATDJ, F4PCQ6_BATDJ
P-type ATPase, and CDC50/LEM3 family: F4NRC7_BATDJ, F4NS71_BATDJ, F4NX38_BATDJ, F4NYP0_BATDJ, F4P2V9_BATDJ, F4P5V8_BATDJ, F4P628_BATDJ, F4P6E5_BATDJ, F4P6G1_BATDJ, F4P6U3_BATDJ, F4P737_BATDJ, F4P7C8_BATDJ, F4P9B4_BATDJ, F4PAB5_BATDJ, F4PAW1_BATDJ, F4PAX0_BATDJ, F4PBJ1_BATDJ, F4PCP1_BATDJ, F4PCQ6_BATDJ
P-type ATPase, C-terminal, and CDC50/LEM3 family: F4NRC7_BATDJ, F4NX38_BATDJ, F4NYP0_BATDJ, F4P2V9_BATDJ, F4P5V8_BATDJ, F4P628_BATDJ, F4P737_BATDJ, F4P9B4_BATDJ, F4PAX0_BATDJ, F4PCP1_BATDJ, F4PCQ6_BATDJ
P-type ATPase, C-terminal, and CDC50/LEM3 family: F4NRC7_BATDJ, F4NYP0_BATDJ, F4P628_BATDJ, F4P9B4_BATDJ, F4PAX0_BATDJ, F4PCP1_BATDJ
Calcium transport, and Platelet calcium homeostasis: F4NS71_BATDJ, F4P6E5_BATDJ, F4P6G1_BATDJ, F4P6U3_BATDJ, F4P7C8_BATDJ, F4PAB5_BATDJ, F4PAW1_BATDJ
Nuclear pore, and Intermediate filament: F4NRA4_BATDJ, F4NRJ3_BATDJ, F4NRS2_BATDJ, F4NRZ1_BATDJ, F4NSM3_BATDJ, F4NVG7_BATDJ, F4NVZ1_BATDJ, F4NW74_BATDJ, F4NWJ7_BATDJ, F4NXM9_BATDJ, F4NY16_BATDJ, F4NZG9_BATDJ, F4P018_BATDJ, F4P055_BATDJ, F4P062_BATDJ, F4P0D5_BATDJ, F4P0Q8_BATDJ, F4P236_BATDJ, F4P3M2_BATDJ, F4P3W4_BATDJ, F4P480_BATDJ, F4P4D3_BATDJ, F4P4H9_BATDJ, F4P4I2_BATDJ, F4P4P8_BATDJ, F4P4S3_BATDJ, F4P565_BATDJ, F4P5F5_BATDJ, F4P5X2_BATDJ, F4P685_BATDJ, F4P7B0_BATDJ, F4P825_BATDJ, F4P8G1_BATDJ, F4P8P0_BATDJ, F4P987_BATDJ, F4P993_BATDJ, F4P9Q0_BATDJ, F4PBH2_BATDJ, F4PCY3_BATDJ, F4PDJ9_BATDJ, F4PDV1_BATDJ, F4PE24_BATDJ, F4PEB8_BATDJ, F4PEF8_BATDJ, F4PEV0_BATDJ
CSC1/OSCA1-like, 7TM region, and Growth factor activity: F4NRC9_BATDJ, F4NWC6_BATDJ, F4NWX1_BATDJ, F4NXX8_BATDJ, F4P0C4_BATDJ, F4P197_BATDJ, F4PA98_BATDJ
Na+/H+ antiporter, fungi, and Potassium ion antiporter activity: F4NV96_BATDJ, F4P0Q9_BATDJ, F4P909_BATDJ, F4PCE7_BATDJ, F4PCE8_BATDJ
Nuclear pore, and Intermediate filament: F4NRA4_BATDJ, F4NRJ3_BATDJ, F4NRS2_BATDJ, F4NRZ1_BATDJ, F4NSM3_BATDJ, F4NVZ1_BATDJ, F4NW74_BATDJ, F4NWJ7_BATDJ, F4NXM9_BATDJ, F4NY16_BATDJ, F4NZG9_BATDJ, F4P018_BATDJ, F4P062_BATDJ, F4P0D5_BATDJ, F4P0Q8_BATDJ, F4P236_BATDJ, F4P3W4_BATDJ, F4P480_BATDJ, F4P4D3_BATDJ, F4P4H9_BATDJ, F4P4I2_BATDJ, F4P4P8_BATDJ, F4P4S3_BATDJ, F4P565_BATDJ, F4P5X2_BATDJ, F4P685_BATDJ, F4P7B0_BATDJ, F4P8G1_BATDJ, F4P987_BATDJ, F4P993_BATDJ, F4P9Q0_BATDJ, F4PCY3_BATDJ, F4PDJ9_BATDJ, F4PDV1_BATDJ, F4PE24_BATDJ, F4PEB8_BATDJ, F4PEF8_BATDJ, F4PEV0_BATDJ
Mixed, incl. Regulation of ARF protein signal transduction, and Fermentation: F4NSA5_BATDJ, F4P222_BATDJ, F4P3G9_BATDJ, F4P4N3_BATDJ, F4P5B3_BATDJ, F4P5D8_BATDJ, F4P6B9_BATDJ, F4P6P8_BATDJ, F4P6P9_BATDJ, F4P8A3_BATDJ, F4P8A4_BATDJ, F4PCK5_BATDJ
Regulation of ARF protein signal transduction: F4P5B3_BATDJ, F4P5D8_BATDJ, F4P6B9_BATDJ, F4P8A3_BATDJ, F4P8A4_BATDJ
SUMOylation of SUMOylation proteins, and Postmitotic nuclear pore complex (NPC) reformation: F4NRA4_BATDJ, F4NRJ3_BATDJ, F4NRS2_BATDJ, F4NRZ1_BATDJ, F4NSM3_BATDJ, F4NVZ1_BATDJ, F4NW74_BATDJ, F4NWJ7_BATDJ, F4NY16_BATDJ, F4NZG9_BATDJ, F4P018_BATDJ, F4P0D5_BATDJ, F4P0Q8_BATDJ, F4P3W4_BATDJ, F4P480_BATDJ, F4P4D3_BATDJ, F4P4H9_BATDJ, F4P4I2_BATDJ, F4P4P8_BATDJ, F4P4S3_BATDJ, F4P565_BATDJ, F4P5X2_BATDJ, F4P685_BATDJ, F4P7B0_BATDJ, F4P8G1_BATDJ, F4P987_BATDJ, F4P993_BATDJ, F4P9Q0_BATDJ, F4PCY3_BATDJ, F4PDJ9_BATDJ, F4PDV1_BATDJ, F4PE24_BATDJ, F4PEF8_BATDJ
Transition metal ion transport, and Multicopper oxidase: F4NRL7_BATDJ, F4NSC4_BATDJ, F4NSR3_BATDJ, F4NTE0_BATDJ, F4NU52_BATDJ, F4NVD5_BATDJ, F4NXJ1_BATDJ, F4NXJ6_BATDJ, F4NY43_BATDJ, F4NZ80_BATDJ, F4NZB4_BATDJ, F4NZB5_BATDJ, F4NZB9_BATDJ, F4NZC0_BATDJ, F4P162_BATDJ, F4P249_BATDJ, BATDEDRAFT_330, F4P409_BATDJ, F4P4N9_BATDJ, F4P634_BATDJ, F4P688_BATDJ, F4P6P2_BATDJ, F4P6U5_BATDJ, F4PB99_BATDJ, F4PD10_BATDJ, F4PE09_BATDJ, F4PFZ6_BATDJ
Mixed, incl. Copper ion binding, and Iron ion transport: F4NRL7_BATDJ, F4NSC4_BATDJ, F4NTE0_BATDJ, F4NXJ1_BATDJ, F4NXJ6_BATDJ, F4NY43_BATDJ, F4NZB4_BATDJ, F4NZB5_BATDJ, F4NZB9_BATDJ, F4NZC0_BATDJ, F4P162_BATDJ, F4P249_BATDJ, BATDEDRAFT_330, F4P409_BATDJ, F4P4N9_BATDJ, F4P634_BATDJ, F4P688_BATDJ, F4PB99_BATDJ, F4PFZ6_BATDJ
Mixed, incl. Multicopper oxidase, and Ferroxidase complex: F4NSC4_BATDJ, F4NTE0_BATDJ, F4NXJ6_BATDJ, F4NZB4_BATDJ, F4NZB5_BATDJ, F4NZB9_BATDJ, F4NZC0_BATDJ, F4P409_BATDJ, F4P4N9_BATDJ, F4P634_BATDJ, F4P688_BATDJ, F4PFZ6_BATDJ
Multicopper oxidase, and Ferroxidase complex: F4NZB4_BATDJ, F4NZB5_BATDJ, F4NZB9_BATDJ, F4NZC0_BATDJ, F4P634_BATDJ, F4P688_BATDJ
Postmitotic nuclear pore complex (NPC) reformation, and Transcriptional regulation by small RNAs: F4NRJ3_BATDJ, F4NRS2_BATDJ, F4NSM3_BATDJ, F4NVZ1_BATDJ, F4NW74_BATDJ, F4NWJ7_BATDJ, F4NY16_BATDJ, F4P018_BATDJ, F4P0D5_BATDJ, F4P0Q8_BATDJ, F4P3W4_BATDJ, F4P480_BATDJ, F4P4D3_BATDJ, F4P4H9_BATDJ, F4P4I2_BATDJ, F4P4S3_BATDJ, F4P565_BATDJ, F4P5X2_BATDJ, F4P685_BATDJ, F4P7B0_BATDJ, F4P8G1_BATDJ, F4P987_BATDJ, F4P993_BATDJ, F4P9Q0_BATDJ, F4PCY3_BATDJ, F4PDV1_BATDJ, F4PE24_BATDJ, F4PEF8_BATDJ
Nuclear pore: F4NRJ3_BATDJ, F4NRS2_BATDJ, F4NSM3_BATDJ, F4NVZ1_BATDJ, F4NW74_BATDJ, F4NWJ7_BATDJ, F4NY16_BATDJ, F4P018_BATDJ, F4P0D5_BATDJ, F4P3W4_BATDJ, F4P4D3_BATDJ, F4P4H9_BATDJ, F4P4S3_BATDJ, F4P565_BATDJ, F4P5X2_BATDJ, F4P685_BATDJ, F4P8G1_BATDJ, F4P993_BATDJ, F4P9Q0_BATDJ, F4PDV1_BATDJ, F4PE24_BATDJ, F4PEF8_BATDJ
Zinc ion transport: F4NU52_BATDJ, F4NVD5_BATDJ, F4NZ80_BATDJ, F4P6P2_BATDJ, F4PD10_BATDJ
Probable O-methyltransferase UstE-like, and Mitochondrion inheritance: F4NXE0_BATDJ, F4NXE2_BATDJ, F4NXE3_BATDJ, F4P0C1_BATDJ, F4PE72_BATDJ
Structural constituent of nuclear pore, and Nuclear pore outer ring: F4NSM3_BATDJ, F4NW74_BATDJ, F4NWJ7_BATDJ, F4NY16_BATDJ, F4P018_BATDJ, F4P3W4_BATDJ, F4P4D3_BATDJ, F4P4H9_BATDJ, F4P565_BATDJ, F4P5X2_BATDJ, F4P685_BATDJ, F4P8G1_BATDJ, F4P993_BATDJ, F4P9Q0_BATDJ, F4PDV1_BATDJ, F4PE24_BATDJ, F4PEF8_BATDJ
